Aeromonas_bestiarum_S11_bc11_testmultiplegenomes (TheMEMOLab/SalmonMicrobialGenomeAtlas_SMGA): molybdenum cofactor biosynthesis
Organism: Aeromonas bestiarum
6 reactions and 7 genes.
The model file names no subsystems; reactions are grouped by the subsystem or pathway that their identifiers have in BiGG, VMH, KEGG or MetaCyc, so a group may be only a fragment of its pathway.

reaction | equation | compartment | EC | gene rule | PMID
ATP molybdopterin adenylyltransferase | ATP + M02488 ⇌ Diphosphate + 5'-O-{[({[(5aR,8R,9aR)-2-amino-4-oxo-6-sulfanyl-7-sulfido-3,5,5a,8,9a,10-hexahydro-4H-pyrano[3,2-g]pteridin-8-yl]methoxy}phosphinato)oxy]phosphinato}adenosine | cytosol | 2.7.7.75 | Aeromonas_bestiarum_S11_bc11__testmultiplegenomes.RAST.CDS.3931 | -
adenylyl molybdopterin molybdate molybdate transferase AMP forming | H+ + 5'-O-{[({[(5aR,8R,9aR)-2-amino-4-oxo-6-sulfanyl-7-sulfido-3,5,5a,8,9a,10-hexahydro-4H-pyrano[3,2-g]pteridin-8-yl]methoxy}phosphinato)oxy]phosphinato}adenosine + Molybdate → H2O + AMP + Mo-molybdopterin | cytosol | 2.10.1.1 | Aeromonas_bestiarum_S11_bc11__testmultiplegenomes.RAST.CDS.1619 or Aeromonas_bestiarum_S11_bc11__testmultiplegenomes.RAST.CDS.3224 | -
adenylyltransferase and sulfurtransferase MOCS3 | Diphosphate + Carboxyadenylated-MPT-synthases → ATP + cpd27484 | cytosol | 2.7.7.80 | Aeromonas_bestiarum_S11_bc11__testmultiplegenomes.RAST.CDS.3225 | -
thiocarboxylated molybdopterin synthase cyclic pyranopterin monophosphate sulfurtransferase | M02488 + 2 cpd27484 → H2O + 8-amino-2,12,12-trihydroxy-4,4a,5a,6,9,10,11,11a,12,12a-decahydro-[1,3,2]dioxaphosphinino[4',5':5,6]pyrano[3,2-g]pteridine 2-oxide + 2 Thiocarboxylated-MPT-synthases | cytosol | 2.8.1.12 | Aeromonas_bestiarum_S11_bc11__testmultiplegenomes.RAST.CDS.3235 | -
R_rxn45996 | H2O + (8S)-3',8-cyclo-7,8-dihydroguanosine 5'-triphosphate ⇌ Diphosphate + 8-amino-2,12,12-trihydroxy-4,4a,5a,6,9,10,11,11a,12,12a-decahydro-[1,3,2]dioxaphosphinino[4',5':5,6]pyrano[3,2-g]pteridine 2-oxide | cytosol | 4.6.1.17 | Aeromonas_bestiarum_S11_bc11__testmultiplegenomes.RAST.CDS.3237 | -
R_rxn45425 | S-Adenosyl-L-methionine + GTP + A(H2) ⇌ H+ + L-Methionine + 5'-Deoxyadenosine + an oxidized electron carrier + (8S)-3',8-cyclo-7,8-dihydroguanosine 5'-triphosphate | cytosol | 4.1.99.22 | Aeromonas_bestiarum_S11_bc11__testmultiplegenomes.RAST.CDS.3246 | -